Organism: Carpinus fangiana
Source: MapMan bin assignment (PLAZA 5.0)

Genes assigned to this bin (2):
- Cfa017517
- Cfa017518

MapMan bin: Lipid metabolism > glycerolipid biosynthesis > diacylglycerol > phosphatidate phosphatase (LPP-gamma)
Identifier: 5.2.2.3
Parent bin: Lipid metabolism > glycerolipid biosynthesis > diacylglycerol
